Mannose type O-glycan biosynthesis - Nostoc linckia
KEGG pathway nlk00515
Organism: Nostoc linckia (Prokaryotes > Bacteria > Cyanobacteriota > Nostoc)
Derived from the reference map by orthology, which does not show that the pathway is active here.
Class: Metabolism > Glycan biosynthesis and metabolism

Biosynthesis of mammalian O-mannosyl glycans is initiated by the transfer of mannose from mannose-P-Dol to serine or threonine residue, followed by extensions with N-acetylglucosamine (GlcNAc) and galactose (Gal) to generate core M1, M2 and M3 glycans. Core M1 and M2 glycans can then be further attached by fucose residues, sialic acid terminals and sulfatded glucuroinc acid terminals. Core M3 glycan is involved in the synthesis of alpha-dystroglycan, a heavily glycosylated protein found in muscle and brain tissues. Core M3 glycan contains a tandem repeat of ribitol 5-phosphate (Rbo5P) and -alpha3-GlcA-beta3-Xyl- repeating structures. Defects of genes encoding core glycans and modified core M3 glycans are associated with various congenital diseases, such as muscular dystrophies caused by reduced O-mannosylation of alpha-dystroglycan in skeletal muscles.

Reactions
  Dolichyl phosphate D-mannose + [Protein]-L-serine => (Man)1 (Ser/Thr)1. Dolichyl phosphate D-mannose + [Protein]-L-serine <=> Dolichyl phosphate + G13027 (R07620, EC 2.4.1.109). Catalysed by dolichyl-phosphate-mannose-protein mannosyltransferase: NIES25_34230.

Compounds on the reference map, across all species
CTP; CDP-ribitol; D-Ribitol 5-phosphate; [Protein]-L-serine; Dolichyl phosphate D-mannose; (GlcNAc)1 (Man)1 (Ser/Thr)1; (Man)1 (Ser/Thr)1; (GlcNAc)2 (Man)1 (Ser/Thr)1; (Gal)1 (GlcA)1 (GlcNAc)1 (Man)1 (Ser/Thr)1; (Gal)2 (GlcA)1 (GlcNAc)2 (Man)1 (Ser/Thr)1; O-Mannose core M1; (Gal)1 (GlcNAc)1 (Man)1 (Neu5Ac)1 (Ser/Thr)1; O-Mannose core M2; (GlcNAc)1 (Man)1 (Ser/Thr)1; (Gal)1 (GlcA)1 (GlcNAc)1 (Man)1 (S)1 (Ser/Thr)1; (Gal)2 (GlcA)1 (GlcNAc)2 (Man)1 (S)1 (Ser/Thr)1; (Gal)2 (GlcNAc)2 (Man)1 (Neu5Ac)2 (Ser/Thr)1; O-mannose core M3; Phospho-core M3; (GalNAc)1 (GlcNAc)1 (Man)1 (Rib-ol)1 (P)2 (Ser/Thr)1; (GalNAc)1 (GlcNAc)1 (Man)1 (Rib-ol)2 (P)3 (Ser/Thr)1; (GalNAc)1 (GlcNAc)1 (Man)1 (Rib-ol)2 (Xyl)1 (P)3 (Ser/Thr)1; (GalNAc)1 (GlcA)1 (GlcNAc)1 (Man)1 (Rib-ol)2 (Xyl)1 (P)3 (Ser/Thr)1; (GalNAc)1 (GlcA)1 (GlcNAc)1 (Man)1 (Rib-ol)2 (Xyl)2 (P)3 (Ser/Thr)1; (GalNAc)1 (GlcA)2 (GlcNAc)1 (Man)1 (Rib-ol)2 (Xyl)2 (P)3 (Ser/Thr)1; (GalNAc)1 (GlcA)2 (GlcNAc)1 (Man)1 (Rib-ol)2 (Xyl)2 (*)1 (P)3 (Ser/Thr)1; (Gal)1 (GlcNAc)1 (LFuc)1 (Man)1 (Ser/Thr)1
